Glycerophospholipid metabolism in Bosea vaviloviae Vaf18
Subsystem of EMBL GEMs Bosea vaviloviae Vaf18, a genome-scale metabolic model of Bosea vaviloviae Vaf18. It holds 144 reactions and 21 genes.
The model file names no subsystems; reactions are grouped by the subsystem or pathway that their identifiers have in BiGG, VMH, KEGG or MetaCyc, so a group may be only a fragment of its pathway.

1. Acyl-(acyl carrier protein):phosphate acyltransferase (C12:0) (ACPPAT120)
   Dodecanoyl-ACP (n-C12:0ACP) + H+ + Phosphate -> Acyl carrier protein + Dodecanoly-phosphate (n-C12:0)  (cytosol)
   Genes: WP_069691130.1 or (WP_054207921.1 and WP_069691130.1)

2. Acyl-phosphate:glycerol-3-phosphate acyltransferase (C12:0) (APG3PAT120)
   Dodecanoly-phosphate (n-C12:0) + Glycerol 3-phosphate -> 1-dodecanoyl-sn-glycerol 3-phosphate + H+ + Phosphate  (cytosol)
   Genes: WP_069691289.1

3. 1-tetradecanoyl-sn-glycerol 3-phosphate O-acyltransferase (n-C12:0) (AGPAT120), EC 2.3.1.51
   1-dodecanoyl-sn-glycerol 3-phosphate + Dodecanoyl-ACP (n-C12:0ACP) -> Acyl carrier protein + 1,2-didodecanoyl-sn-glycerol 3-phosphate  (cytosol)

4. CDP-diacylglycerol synthetase (n-C12:0) (DASYN120), EC 2.7.7.41
   CTP + H+ + 1,2-didodecanoyl-sn-glycerol 3-phosphate -> CDP-1,2-didodecanoylglycerol + Diphosphate  (cytosol)
   Genes: WP_069691665.1

5. Phosphatidylglycerol synthase (n-C12:0) (PGSA120), EC 2.7.8.5
   CDP-1,2-didodecanoylglycerol + Glycerol 3-phosphate -> CMP + H+ + Phosphatidylglycerophosphate (didodecanoyl, n-C12:0)  (cytosol)
   Genes: WP_069691322.1 or WP_069692765.1

6. Phosphatidylserine syntase (n-C12:0) (PSSA120), EC 2.7.8.8
   CDP-1,2-didodecanoylglycerol + L-Serine -> CMP + H+ + Phosphatidylserine (didodecanoyl, n-C12:0)  (cytosol)

7. Phosphatidylserine decarboxylase (n-C12:0) (PSD120), EC 4.1.1.65
   H+ + Phosphatidylserine (didodecanoyl, n-C12:0) -> CO2 + Phosphatidylethanolamine (didodecanoyl, n-C12:0)  (cytosol)

8. Acylphosphatase (C12:0) (APH120)
   Dodecanoly-phosphate (n-C12:0) + H2O -> Dodecanoate (n-C12:0) + 2 H+ + Phosphate  (cytosol)
   Genes: WP_083269433.1

9. 2-acyl-glycerophospho-ethanolamine acyltransferase (n-C12:0) (2AGPEAT120)
   2-Acyl-sn-glycero-3-phosphoethanolamine (n-C12:0) + ATP + Dodecanoate (n-C12:0) -> AMP + Phosphatidylethanolamine (didodecanoyl, n-C12:0) + Diphosphate  (cytosol)
   Genes: WP_069691480.1 or WP_069692041.1

10. 2-acyl-glycerophospho-glycerol acyltransferase (n-C12:0) (2AGPGAT120)
   2-Acyl-sn-glycero-3-phosphoglycerol (n-C12:0) + ATP + Dodecanoate (n-C12:0) -> AMP + Phosphatidylglycerol (didodecanoyl, n-C12:0) + Diphosphate  (cytosol)
   Genes: WP_069691480.1 or WP_069692041.1

11. Acyl-(acyl carrier protein):phosphate acyltransferase (C14:0) (ACPPAT140)
   H+ + Myristoyl-ACP (n-C14:0ACP) + Phosphate -> Acyl carrier protein + Tetradecanoyl-phosphate (n-C14:0)  (cytosol)
   Genes: WP_069691130.1 or (WP_054207921.1 and WP_069691130.1)

12. Acyl-phosphate:glycerol-3-phosphate acyltransferase (C14:0) (APG3PAT140)
   Glycerol 3-phosphate + Tetradecanoyl-phosphate (n-C14:0) -> 1-tetradecanoyl-sn-glycerol 3-phosphate + H+ + Phosphate  (cytosol)
   Genes: WP_069691289.1

13. 1-tetradecanoyl-sn-glycerol 3-phosphate O-acyltransferase (n-C14:0) (AGPAT140), EC 2.3.1.51
   1-tetradecanoyl-sn-glycerol 3-phosphate + Myristoyl-ACP (n-C14:0ACP) -> Acyl carrier protein + 1,2-ditetradecanoyl-sn-glycerol 3-phosphate  (cytosol)

14. CDP-diacylglycerol synthetase (n-C14:0) (DASYN140), EC 2.7.7.41
   CTP + H+ + 1,2-ditetradecanoyl-sn-glycerol 3-phosphate -> CDP-1,2-ditetradecanoylglycerol + Diphosphate  (cytosol)
   Genes: WP_069691665.1

15. Phosphatidylglycerol synthase (n-C14:0) (PGSA140)
   CDP-1,2-ditetradecanoylglycerol + Glycerol 3-phosphate -> CMP + H+ + Phosphatidylglycerophosphate (ditetradecanoyl, n-C14:0)  (cytosol)
   Genes: WP_069691322.1

16. Phosphatidylserine syntase (n-C14:0) (PSSA140)
   CDP-1,2-ditetradecanoylglycerol + L-Serine -> CMP + H+ + Phosphatidylserine (ditetradecanoyl, n-C14:0)  (cytosol)

17. Phosphatidylserine decarboxylase (n-C14:0) (PSD140)
   H+ + Phosphatidylserine (ditetradecanoyl, n-C14:0) -> CO2 + Phosphatidylethanolamine (ditetradecanoyl, n-C14:0)  (cytosol)

18. Acylphosphatase (C14:0) (APH140)
   H2O + Tetradecanoyl-phosphate (n-C14:0) -> 2 H+ + Phosphate + Tetradecanoate (n-C14:0)  (cytosol)
   Genes: WP_083269433.1

19. 2-acyl-glycerophospho-ethanolamine acyltransferase (n-C14:0) (2AGPEAT140)
   2-Acyl-sn-glycero-3-phosphoethanolamine (n-C14:0) + ATP + Tetradecanoate (n-C14:0) -> AMP + Phosphatidylethanolamine (ditetradecanoyl, n-C14:0) + Diphosphate  (cytosol)
   Genes: WP_069691480.1 or WP_069692041.1

20. 2-acyl-glycerophospho-glycerol acyltransferase (n-C14:0) (2AGPGAT140)
   2-Acyl-sn-glycero-3-phosphoglycerol (n-C14:0) + ATP + Tetradecanoate (n-C14:0) -> AMP + Phosphatidylglycerol (ditetradecanoyl, n-C14:0) + Diphosphate  (cytosol)
   Genes: WP_069691480.1 or WP_069692041.1

21. Acyl-(acyl carrier protein):phosphate acyltransferase (C14:1) (ACPPAT141)
   H+ + Phosphate + Cis-tetradec-7-enoyl-[acyl-carrier protein] (n-C14:1) -> Acyl carrier protein + Tetradecanoyl-phosphate (n-C14:1)  (cytosol)
   Genes: WP_069691130.1 or (WP_054207921.1 and WP_069691130.1)

22. Acyl-phosphate:glycerol-3-phosphate acyltransferase (C14:1) (APG3PAT141)
   Glycerol 3-phosphate + Tetradecanoyl-phosphate (n-C14:1) -> 1-tetradec-7-enoyl-sn-glycerol 3-phosphate + H+ + Phosphate  (cytosol)
   Genes: WP_069691289.1

23. 1-tetradec-7-enoyl-sn-glycerol 3-phosphate O-acyltransferase (n-C14:1) (AGPAT141), EC 2.3.1.51
   1-tetradec-7-enoyl-sn-glycerol 3-phosphate + Cis-tetradec-7-enoyl-[acyl-carrier protein] (n-C14:1) -> Acyl carrier protein + 1,2-ditetradec-7-enoyl-sn-glycerol 3-phosphate  (cytosol)

24. CDP-diacylglycerol synthetase (n-C14:1) (DASYN141), EC 2.7.7.41
   CTP + H+ + 1,2-ditetradec-7-enoyl-sn-glycerol 3-phosphate -> CDP-1,2-ditetradec-7-enoylglycerol + Diphosphate  (cytosol)
   Genes: WP_069691665.1

25. Phosphatidylglycerol synthase (n-C14:1) (PGSA141)
   CDP-1,2-ditetradec-7-enoylglycerol + Glycerol 3-phosphate -> CMP + H+ + Phosphatidylglycerophosphate (ditetradec-7-enoyl, n-C14:1)  (cytosol)
   Genes: WP_069691322.1

26. Phosphatidylserine syntase (n-C14:1) (PSSA141)
   CDP-1,2-ditetradec-7-enoylglycerol + L-Serine -> CMP + H+ + Phosphatidylserine (ditetradec-7-enoyl, n-C14:1)  (cytosol)

27. Phosphatidylserine decarboxylase (n-C14:1) (PSD141)
   H+ + Phosphatidylserine (ditetradec-7-enoyl, n-C14:1) -> CO2 + Phosphatidylethanolamine (ditetradec-7-enoyl, n-C14:1)  (cytosol)

28. Acylphosphatase (C14:1) (APH141)
   H2O + Tetradecanoyl-phosphate (n-C14:1) -> 2 H+ + Phosphate + Tetradecenoate (n-C14:1)  (cytosol)
   Genes: WP_083269433.1

29. 2-acyl-glycerophospho-ethanolamine acyltransferase (n-C14:1) (2AGPEAT141)
   2-Acyl-sn-glycero-3-phosphoethanolamine (n-C14:1) + ATP + Tetradecenoate (n-C14:1) -> AMP + Phosphatidylethanolamine (ditetradec-7-enoyl, n-C14:1) + Diphosphate  (cytosol)
   Genes: WP_069691480.1 or WP_069692041.1

30. 2-acyl-glycerophospho-glycerol acyltransferase (n-C14:1) (2AGPGAT141)
   2-Acyl-sn-glycero-3-phosphoglycerol (n-C14:1) + ATP + Tetradecenoate (n-C14:1) -> AMP + Phosphatidylglycerol (ditetradec-7-enoyl, n-C14:1) + Diphosphate  (cytosol)
   Genes: WP_069691480.1 or WP_069692041.1

31. Acyl-(acyl carrier protein):phosphate acyltransferase (C16:0) (ACPPAT160)
   H+ + Palmitoyl-ACP (n-C16:0ACP) + Phosphate -> Acyl carrier protein + Hexadecanoyl-phosphate (n-C16:0)  (cytosol)
   Genes: WP_069691130.1 or (WP_054207921.1 and WP_069691130.1)

32. Acyl-phosphate:glycerol-3-phosphate acyltransferase (C16:0) (APG3PAT160)
   Glycerol 3-phosphate + Hexadecanoyl-phosphate (n-C16:0) -> 1-hexadecanoyl-sn-glycerol 3-phosphate + H+ + Phosphate  (cytosol)
   Genes: WP_069691289.1

33. 1-hexadecanoyl-sn-glycerol 3-phosphate O-acyltransferase (n-C16:0) (AGPAT160), EC 2.3.1.51
   1-hexadecanoyl-sn-glycerol 3-phosphate + Palmitoyl-ACP (n-C16:0ACP) -> Acyl carrier protein + 1,2-dihexadecanoyl-sn-glycerol 3-phosphate  (cytosol)

34. CDP-diacylglycerol synthetase (n-C16:0) (DASYN160), EC 2.7.7.41
   CTP + H+ + 1,2-dihexadecanoyl-sn-glycerol 3-phosphate -> CDP-1,2-dihexadecanoylglycerol + Diphosphate  (cytosol)
   Genes: WP_069691665.1

35. Phosphatidylglycerol synthase (n-C16:0) (PGSA160), EC 2.7.8.5
   CDP-1,2-dihexadecanoylglycerol + Glycerol 3-phosphate -> CMP + H+ + Phosphatidylglycerophosphate (dihexadecanoyl, n-C16:0)  (cytosol)
   Genes: WP_069691322.1 or WP_069692765.1

36. Phosphatidylserine syntase (n-C16:0) (PSSA160), EC 2.7.8.8
   CDP-1,2-dihexadecanoylglycerol + L-Serine -> CMP + H+ + Phosphatidylserine (dihexadecanoyl, n-C16:0)  (cytosol)
   Genes: WP_069690929.1

37. Phosphatidylserine decarboxylase (n-C16:0) (PSD160), EC 4.1.1.65
   H+ + Phosphatidylserine (dihexadecanoyl, n-C16:0) -> CO2 + Phosphatidylethanolamine (dihexadecanoyl, n-C16:0)  (cytosol)
   Genes: WP_069690928.1

38. Acylphosphatase (C16:0) (APH160)
   H2O + Hexadecanoyl-phosphate (n-C16:0) -> 2 H+ + Hexadecanoate (n-C16:0) + Phosphate  (cytosol)
   Genes: WP_083269433.1

39. 2-acyl-glycerophospho-ethanolamine acyltransferase (n-C16:0) (2AGPEAT160), EC 2.3.1.40
   2-Acyl-sn-glycero-3-phosphoethanolamine (n-C16:0) + ATP + Hexadecanoate (n-C16:0) -> AMP + Phosphatidylethanolamine (dihexadecanoyl, n-C16:0) + Diphosphate  (cytosol)
   Genes: WP_069691480.1 or WP_069692041.1

40. 2-acyl-glycerophospho-glycerol acyltransferase (n-C16:0) (2AGPGAT160)
   2-Acyl-sn-glycero-3-phosphoglycerol (n-C16:0) + ATP + Hexadecanoate (n-C16:0) -> AMP + Phosphatidylglycerol (dihexadecanoyl, n-C16:0) + Diphosphate  (cytosol)
   Genes: WP_069691480.1 or WP_069692041.1

41. Acyl-(acyl carrier protein):phosphate acyltransferase (C16:1) (ACPPAT161)
   H+ + Cis-hexadec-9-enoyl-[acyl-carrier protein] (n-C16:1) + Phosphate -> Acyl carrier protein + Hexadecanoyl-phosphate (n-C16:1)  (cytosol)
   Genes: WP_069691130.1 or (WP_054207921.1 and WP_069691130.1)

42. Acyl-phosphate:glycerol-3-phosphate acyltransferase (C16:1) (APG3PAT161)
   Glycerol 3-phosphate + Hexadecanoyl-phosphate (n-C16:1) -> 1-hexadec-9-enoyl-sn-glycerol 3-phosphate + H+ + Phosphate  (cytosol)
   Genes: WP_069691289.1

43. 1-hexadec-7-enoyl-sn-glycerol 3-phosphate O-acyltransferase (n-C16:1) (AGPAT161), EC 2.3.1.51
   1-hexadec-9-enoyl-sn-glycerol 3-phosphate + Cis-hexadec-9-enoyl-[acyl-carrier protein] (n-C16:1) -> Acyl carrier protein + 1,2-dihexadec-9-enoyl-sn-glycerol 3-phosphate  (cytosol)

44. CDP-diacylglycerol synthetase (n-C16:1) (DASYN161), EC 2.7.7.41
   CTP + H+ + 1,2-dihexadec-9-enoyl-sn-glycerol 3-phosphate -> CDP-1,2-dihexadec-9-enoylglycerol + Diphosphate  (cytosol)
   Genes: WP_069691665.1

45. Phosphatidylglycerol synthase (n-C16:1) (PGSA161), EC 2.7.8.5
   CDP-1,2-dihexadec-9-enoylglycerol + Glycerol 3-phosphate -> CMP + H+ + Phosphatidylglycerophosphate (dihexadec-9-enoyl, n-C16:1)  (cytosol)
   Genes: WP_069691322.1 or WP_069692765.1

46. Phosphatidylserine syntase (n-C16:1) (PSSA161), EC 2.7.8.8
   CDP-1,2-dihexadec-9-enoylglycerol + L-Serine -> CMP + H+ + Phosphatidylserine (dihexadec-9-enoyl, n-C16:1)  (cytosol)

47. Phosphatidylserine decarboxylase (n-C16:1) (PSD161), EC 4.1.1.65
   H+ + Phosphatidylserine (dihexadec-9-enoyl, n-C16:1) -> CO2 + Phosphatidylethanolamine (dihexadec-9enoyl, n-C16:1)  (cytosol)

48. Acylphosphatase (C16:1) (APH161)
   H2O + Hexadecanoyl-phosphate (n-C16:1) -> 2 H+ + Hexadecenoate (n-C16:1) + Phosphate  (cytosol)
   Genes: WP_083269433.1

49. 2-acyl-glycerophospho-ethanolamine acyltransferase (n-C16:1) (2AGPEAT161)
   2-Acyl-sn-glycero-3-phosphoethanolamine (n-C16:1) + ATP + Hexadecenoate (n-C16:1) -> AMP + Phosphatidylethanolamine (dihexadec-9enoyl, n-C16:1) + Diphosphate  (cytosol)
   Genes: WP_069691480.1 or WP_069692041.1

50. 2-acyl-glycerophospho-glycerol acyltransferase (n-C16:1) (2AGPGAT161)
   2-Acyl-sn-glycero-3-phosphoglycerol (n-C16:1) + ATP + Hexadecenoate (n-C16:1) -> AMP + Phosphatidylglycerol (dihexadec-9-enoyl, n-C16:1) + Diphosphate  (cytosol)
   Genes: WP_069691480.1 or WP_069692041.1

51. Acyl-(acyl carrier protein):phosphate acyltransferase (C18:0) (ACPPAT180)
   H+ + Octadecanoyl-ACP (n-C18:0ACP) + Phosphate -> Acyl carrier protein + Octadecanoyl-phosphate (n-C18:0)  (cytosol)
   Genes: WP_069691130.1 or (WP_054207921.1 and WP_069691130.1)

52. Acyl-phosphate:glycerol-3-phosphate acyltransferase (C18:0) (APG3PAT180)
   Glycerol 3-phosphate + Octadecanoyl-phosphate (n-C18:0) -> 1-octadecanoyl-sn-glycerol 3-phosphate + H+ + Phosphate  (cytosol)
   Genes: WP_069691289.1

53. 1-octadecanoyl-sn-glycerol 3-phosphate O-acyltransferase (n-C18:0) (AGPAT180), EC 2.3.1.51
   1-octadecanoyl-sn-glycerol 3-phosphate + Octadecanoyl-ACP (n-C18:0ACP) -> Acyl carrier protein + 1,2-dioctadecanoyl-sn-glycerol 3-phosphate  (cytosol)

54. CDP-diacylglycerol synthetase (n-C18:0) (DASYN180), EC 2.7.7.41
   CTP + H+ + 1,2-dioctadecanoyl-sn-glycerol 3-phosphate -> CDP-1,2-dioctadecanoylglycerol + Diphosphate  (cytosol)
   Genes: WP_069691665.1

55. Phosphatidylglycerol synthase (n-C18:0) (PGSA180), EC 2.7.8.5
   CDP-1,2-dioctadecanoylglycerol + Glycerol 3-phosphate -> CMP + H+ + Phosphatidylglycerophosphate (dioctadecanoyl, n-C18:0)  (cytosol)
   Genes: WP_069691322.1 or WP_069692765.1

56. Phosphatidylserine syntase (n-C18:0) (PSSA180), EC 2.7.8.8
   CDP-1,2-dioctadecanoylglycerol + L-Serine -> CMP + H+ + Phosphatidylserine (dioctadecanoyl, n-C18:0)  (cytosol)
   Genes: WP_069690929.1

57. Phosphatidylserine decarboxylase (n-C18:0) (PSD180), EC 4.1.1.65
   H+ + Phosphatidylserine (dioctadecanoyl, n-C18:0) -> CO2 + Phosphatidylethanolamine (dioctadecanoyl, n-C18:0)  (cytosol)
   Genes: WP_069690928.1

58. Acylphosphatase (C18:0) (APH180)
   H2O + Octadecanoyl-phosphate (n-C18:0) -> 2 H+ + Octadecanoate (n-C18:0) + Phosphate  (cytosol)
   Genes: WP_083269433.1

59. 2-acyl-glycerophospho-ethanolamine acyltransferase (n-C18:0) (2AGPEAT180), EC 2.3.1.40
   2-Acyl-sn-glycero-3-phosphoethanolamine (n-C18:0) + ATP + Octadecanoate (n-C18:0) -> AMP + Phosphatidylethanolamine (dioctadecanoyl, n-C18:0) + Diphosphate  (cytosol)
   Genes: WP_069691480.1 or WP_069692041.1

60. 2-acyl-glycerophospho-glycerol acyltransferase (n-C18:0) (2AGPGAT180)
   2-Acyl-sn-glycero-3-phosphoglycerol (n-C18:0) + ATP + Octadecanoate (n-C18:0) -> AMP + Phosphatidylglycerol (dioctadecanoyl, n-C18:0) + Diphosphate  (cytosol)
   Genes: WP_069691480.1 or WP_069692041.1

61. Acyl-(acyl carrier protein):phosphate acyltransferase (C18:1) (ACPPAT181)
   H+ + Cis-octadec-11-enoyl-[acyl-carrier protein] (n-C18:1) + Phosphate -> Acyl carrier protein + Octadecanoyl-phosphate (n-C18:1)  (cytosol)
   Genes: WP_069691130.1 or (WP_054207921.1 and WP_069691130.1)

62. Acyl-phosphate:glycerol-3-phosphate acyltransferase (C18:1) (APG3PAT181)
   Glycerol 3-phosphate + Octadecanoyl-phosphate (n-C18:1) -> 1-octadec-11-enoyl-sn-glycerol 3-phosphate + H+ + Phosphate  (cytosol)
   Genes: WP_069691289.1

63. 1-octadec-7-enoyl-sn-glycerol 3-phosphate O-acyltransferase (n-C18:1) (AGPAT181), EC 2.3.1.51
   1-octadec-11-enoyl-sn-glycerol 3-phosphate + Cis-octadec-11-enoyl-[acyl-carrier protein] (n-C18:1) -> Acyl carrier protein + 1,2-dioctadec-11-enoyl-sn-glycerol 3-phosphate  (cytosol)

64. CDP-diacylglycerol synthetase (n-C18:1) (DASYN181), EC 2.7.7.41
   CTP + H+ + 1,2-dioctadec-11-enoyl-sn-glycerol 3-phosphate -> CDP-1,2-dioctadec-11-enoylglycerol + Diphosphate  (cytosol)
   Genes: WP_069691665.1

65. Phosphatidylglycerol synthase (n-C18:1) (PGSA181), EC 2.7.8.5
   CDP-1,2-dioctadec-11-enoylglycerol + Glycerol 3-phosphate -> CMP + H+ + Phosphatidylglycerophosphate (dioctadec-11-enoyl, n-C18:1)  (cytosol)
   Genes: WP_069691322.1 or WP_069692765.1

66. Phosphatidylserine syntase (n-C18:1) (PSSA181), EC 2.7.8.8
   CDP-1,2-dioctadec-11-enoylglycerol + L-Serine -> CMP + H+ + Phosphatidylserine (dioctadec-11-enoyl, n-C18:1)  (cytosol)

67. Phosphatidylserine decarboxylase (n-C18:1) (PSD181), EC 4.1.1.65
   H+ + Phosphatidylserine (dioctadec-11-enoyl, n-C18:1) -> CO2 + Phosphatidylethanolamine (dioctadec-11-enoyl, n-C18:1)  (cytosol)

68. Acylphosphatase (C18:1) (APH181)
   H2O + Octadecanoyl-phosphate (n-C18:1) -> 2 H+ + Octadecenoate (n-C18:1) + Phosphate  (cytosol)
   Genes: WP_083269433.1

69. 2-acyl-glycerophospho-ethanolamine acyltransferase (n-C18:1) (2AGPEAT181)
   2-Acyl-sn-glycero-3-phosphoethanolamine (n-C18:1) + ATP + Octadecenoate (n-C18:1) -> AMP + Phosphatidylethanolamine (dioctadec-11-enoyl, n-C18:1) + Diphosphate  (cytosol)
   Genes: WP_069691480.1 or WP_069692041.1

70. 2-acyl-glycerophospho-glycerol acyltransferase (n-C18:1) (2AGPGAT181)
   2-Acyl-sn-glycero-3-phosphoglycerol (n-C18:1) + ATP + Octadecenoate (n-C18:1) -> AMP + Phosphatidylglycerol (dioctadec-11-enoyl, n-C18:1) + Diphosphate  (cytosol)
   Genes: WP_069691480.1 or WP_069692041.1

71. Aldose reductase (acetol) (ALR4x)
   Acetol + H+ + NADH -> (R)-Propane-1,2-diol + NAD+  (cytosol)
   Genes: WP_069689498.1

72. Glycerophosphodiester phosphodiesterase (Glycerophosphocholine) (GPDDA1), EC 3.1.4.46
   Sn-Glycero-3-phosphocholine + H2O -> Choline + Glycerol 3-phosphate + H+  (cytosol)
   Genes: WP_069691765.1 or WP_069692087.1

73. Glycerol-3-phosphate dehydrogenase (NAD) (G3PD1), EC 1.1.1.94
   Glycerol 3-phosphate + NAD+ <-> Dihydroxyacetone phosphate + H+ + NADH  (cytosol)
   Genes: WP_069688658.1 or WP_069690044.1

74. Glycerophosphodiester phosphodiesterase (Glycerophosphoserine) (GPDDA3), EC 3.1.4.46
   Glycerophosphoserine + H2O -> Glycerol 3-phosphate + H+ + L-Serine  (cytosol)
   Genes: WP_069691765.1 or WP_069692087.1

75. Glycerophosphodiester phosphodiesterase (Glycerophosphoinositol) (GPDDA5), EC 3.1.4.44
   Sn-Glycero-3-phospho-1-inositol + H2O -> Glycerol 3-phosphate + H+ + Myo-Inositol  (cytosol)
   Genes: WP_069691765.1 or WP_069692087.1

76. Lysophospholipase L2 (2-acylglycerophosphoethanolamine, n-C12:0) (LPLIPAL2E120)
   2-Acyl-sn-glycero-3-phosphoethanolamine (n-C12:0) + H2O -> Dodecanoate (n-C12:0) + Sn-Glycero-3-phosphoethanolamine + H+  (cytosol)
   Genes: WP_069688479.1

77. Glycerophosphodiester phosphodiesterase (Glycerophosphoethanolamine) (GPDDA2), EC 3.1.4.46
   Sn-Glycero-3-phosphoethanolamine + H2O -> Ethanolamine + Glycerol 3-phosphate + H+  (cytosol)
   Genes: WP_069689332.1 or WP_069691765.1 or WP_069692087.1 or WP_069693782.1

78. Lysophospholipase L2 (2-acylglycerophosphoethanolamine, n-C14:0) (LPLIPAL2E140)
   2-Acyl-sn-glycero-3-phosphoethanolamine (n-C14:0) + H2O -> Sn-Glycero-3-phosphoethanolamine + H+ + Tetradecanoate (n-C14:0)  (cytosol)
   Genes: WP_069688479.1

79. Lysophospholipase L2 (2-acylglycerophosphoethanolamine, n-C14:1) (LPLIPAL2E141)
   2-Acyl-sn-glycero-3-phosphoethanolamine (n-C14:1) + H2O -> Sn-Glycero-3-phosphoethanolamine + H+ + Tetradecenoate (n-C14:1)  (cytosol)
   Genes: WP_069688479.1

80. Lysophospholipase L2 (2-acylglycerophosphoethanolamine, n-C16:0) (LPLIPAL2E160), EC 3.1.1.5
   2-Acyl-sn-glycero-3-phosphoethanolamine (n-C16:0) + H2O -> Sn-Glycero-3-phosphoethanolamine + H+ + Hexadecanoate (n-C16:0)  (cytosol)
   Genes: WP_069688479.1

81. Lysophospholipase L2 (2-acylglycerophosphoethanolamine, n-C16:1) (LPLIPAL2E161)
   2-Acyl-sn-glycero-3-phosphoethanolamine (n-C16:1) + H2O -> Sn-Glycero-3-phosphoethanolamine + H+ + Hexadecenoate (n-C16:1)  (cytosol)
   Genes: WP_069688479.1

82. Lysophospholipase L2 (2-acylglycerophosphoethanolamine, n-C18:0) (LPLIPAL2E180), EC 3.1.1.5
   2-Acyl-sn-glycero-3-phosphoethanolamine (n-C18:0) + H2O -> Sn-Glycero-3-phosphoethanolamine + H+ + Octadecanoate (n-C18:0)  (cytosol)
   Genes: WP_069688479.1

83. Lysophospholipase L2 (2-acylglycerophosphoethanolamine, n-C18:1) (LPLIPAL2E181)
   2-Acyl-sn-glycero-3-phosphoethanolamine (n-C18:1) + H2O -> Sn-Glycero-3-phosphoethanolamine + H+ + Octadecenoate (n-C18:1)  (cytosol)
   Genes: WP_069688479.1

84. Lysophospholipase L2 (2-acylglycerophosphoglycerol, n-C12:0) (LPLIPAL2G120)
   2-Acyl-sn-glycero-3-phosphoglycerol (n-C12:0) + H2O -> Dodecanoate (n-C12:0) + Glycerophosphoglycerol + H+  (cytosol)
   Genes: WP_069688479.1

85. Glycerophosphodiester phosphodiesterase (Glycerophosphoglycerol) (GPDDA4), EC 3.1.4.46
   Glycerophosphoglycerol + H2O -> Glycerol + Glycerol 3-phosphate + H+  (cytosol)
   Genes: WP_069691765.1 or WP_069692087.1

86. Lysophospholipase L2 (2-acylglycerophosphoglycerol, n-C14:0) (LPLIPAL2G140)
   2-Acyl-sn-glycero-3-phosphoglycerol (n-C14:0) + H2O -> Glycerophosphoglycerol + H+ + Tetradecanoate (n-C14:0)  (cytosol)
   Genes: WP_069688479.1

87. Lysophospholipase L2 (2-acylglycerophosphoglycerol, n-C14:1) (LPLIPAL2G141)
   2-Acyl-sn-glycero-3-phosphoglycerol (n-C14:1) + H2O -> Glycerophosphoglycerol + H+ + Tetradecenoate (n-C14:1)  (cytosol)
   Genes: WP_069688479.1

88. Lysophospholipase L2 (2-acylglycerophosphoglycerol, n-C16:0) (LPLIPAL2G160)
   2-Acyl-sn-glycero-3-phosphoglycerol (n-C16:0) + H2O -> Glycerophosphoglycerol + H+ + Hexadecanoate (n-C16:0)  (cytosol)
   Genes: WP_069688479.1

89. Lysophospholipase L2 (2-acylglycerophosphoglycerol, n-C16:1) (LPLIPAL2G161)
   2-Acyl-sn-glycero-3-phosphoglycerol (n-C16:1) + H2O -> Glycerophosphoglycerol + H+ + Hexadecenoate (n-C16:1)  (cytosol)
   Genes: WP_069688479.1

90. Lysophospholipase L2 (2-acylglycerophosphoglycerol, n-C18:0) (LPLIPAL2G180)
   2-Acyl-sn-glycero-3-phosphoglycerol (n-C18:0) + H2O -> Glycerophosphoglycerol + H+ + Octadecanoate (n-C18:0)  (cytosol)
   Genes: WP_069688479.1

91. Lysophospholipase L2 (2-acylglycerophosphoglycerol, n-C18:1) (LPLIPAL2G181)
   2-Acyl-sn-glycero-3-phosphoglycerol (n-C18:1) + H2O -> Glycerophosphoglycerol + H+ + Octadecenoate (n-C18:1)  (cytosol)
   Genes: WP_069688479.1

92. Phosphatidylglycerol phosphate phosphatase (periplasm, n-C14:0) (PGPP120pp), EC 3.1.3.27
   H2O + Phosphatidylglycerophosphate (didodecanoyl, n-C12:0) -> Phosphatidylglycerol (didodecanoyl, n-C12:0) + Phosphate  (periplasm)

93. Cardiolipin synthase (periplasmic, n-C12:0) (CLPNS120pp)
   2 Phosphatidylglycerol (didodecanoyl, n-C12:0) <-> Cardiolipin (tetradodecanoyl, n-C12:0) + Glycerol  (periplasm)
   Genes: WP_069689312.1

94. Cardiolipin hydrolase (periplasm, n-C12:0) (CLPNH120pp)
   Cardiolipin (tetradodecanoyl, n-C12:0) + H2O -> H+ + 1,2-didodecanoyl-sn-glycerol 3-phosphate + Phosphatidylglycerol (didodecanoyl, n-C12:0)  (periplasm)

95. Phospholipase A2 (phosphatidate, n-C12:0) (periplasm) (PLIPA2A120pp), EC 3.1.1.4
   H2O + 1,2-didodecanoyl-sn-glycerol 3-phosphate -> 1-dodecanoyl-sn-glycerol 3-phosphate + Dodecanoate (n-C12:0) + H+  (periplasm)

96. Lysophospholipase L1 (2-acylglycerophosphotidate, n-C12:0) (periplasm) (LPLIPAL1A120pp), EC 3.1.1.5
   1-dodecanoyl-sn-glycerol 3-phosphate + H2O -> Dodecanoate (n-C12:0) + Glycerol 3-phosphate + H+  (periplasm)
   Genes: WP_069689051.1

97. Phospholipase A1 (phosphatidylglycerol, n-C12:0) (periplasm) (PLIPA1G120pp)
   H2O + Phosphatidylglycerol (didodecanoyl, n-C12:0) -> 2-Acyl-sn-glycero-3-phosphoglycerol (n-C12:0) + Dodecanoate (n-C12:0) + H+  (periplasm)

98. Phospholipase A2 (phosphatidylglycerol, n-C12:0) (periplasm) (PLIPA2G120pp)
   H2O + Phosphatidylglycerol (didodecanoyl, n-C12:0) -> 1-Acyl-sn-glycero-3-phosphoglycerol (n-C12:0) + Dodecanoate (n-C12:0) + H+  (periplasm)

99. Lysophospholipase L1 (2-acylglycerophosphoglycerol, n-C12:0) (periplasm) (LPLIPAL1G120pp)
   1-Acyl-sn-glycero-3-phosphoglycerol (n-C12:0) + H2O -> Dodecanoate (n-C12:0) + Glycerophosphoglycerol + H+  (periplasm)
   Genes: WP_069689051.1

100. Cardiolipin synthase (periplasmic, n-C14:0) (CLPNS140pp)
   2 Phosphatidylglycerol (ditetradecanoyl, n-C14:0) <-> Cardiolipin (tetratetradecanoyl, n-C14:0) + Glycerol  (periplasm)
   Genes: WP_069689312.1

101. Cardiolipin hydrolase (periplasm, n-C14:0) (CLPNH140pp)
   Cardiolipin (tetratetradecanoyl, n-C14:0) + H2O -> H+ + 1,2-ditetradecanoyl-sn-glycerol 3-phosphate + Phosphatidylglycerol (ditetradecanoyl, n-C14:0)  (periplasm)

102. Phospholipase A2 (phosphatidate, n-C14:0) (periplasm) (PLIPA2A140pp), EC 3.1.1.4
   H2O + 1,2-ditetradecanoyl-sn-glycerol 3-phosphate -> 1-tetradecanoyl-sn-glycerol 3-phosphate + H+ + Tetradecanoate (n-C14:0)  (periplasm)

103. Lysophospholipase L1 (2-acylglycerophosphotidate, n-C14:0) (periplasm) (LPLIPAL1A140pp), EC 3.1.1.5
   1-tetradecanoyl-sn-glycerol 3-phosphate + H2O -> Glycerol 3-phosphate + H+ + Tetradecanoate (n-C14:0)  (periplasm)
   Genes: WP_069689051.1

104. Phospholipase A1 (phosphatidylglycerol, n-C14:0) (periplasm) (PLIPA1G140pp)
   H2O + Phosphatidylglycerol (ditetradecanoyl, n-C14:0) -> 2-Acyl-sn-glycero-3-phosphoglycerol (n-C14:0) + H+ + Tetradecanoate (n-C14:0)  (periplasm)

105. Cardiolipin synthase (periplasmic, n-C14:1) (CLPNS141pp)
   2 Phosphatidylglycerol (ditetradec-7-enoyl, n-C14:1) <-> Cardiolipin (tetratetradec-7-enoyl, n-C14:1) + Glycerol  (periplasm)
   Genes: WP_069689312.1

106. Cardiolipin hydrolase (periplasm, n-C14:1) (CLPNH141pp)
   Cardiolipin (tetratetradec-7-enoyl, n-C14:1) + H2O -> H+ + 1,2-ditetradec-7-enoyl-sn-glycerol 3-phosphate + Phosphatidylglycerol (ditetradec-7-enoyl, n-C14:1)  (periplasm)

107. Phospholipase A2 (phosphatidate, n-C14:1) (periplasm) (PLIPA2A141pp), EC 3.1.1.4
   H2O + 1,2-ditetradec-7-enoyl-sn-glycerol 3-phosphate -> 1-tetradec-7-enoyl-sn-glycerol 3-phosphate + H+ + Tetradecenoate (n-C14:1)  (periplasm)

108. Lysophospholipase L1 (2-acylglycerophosphotidate, n-C14:1) (periplasm) (LPLIPAL1A141pp), EC 3.1.1.5
   1-tetradec-7-enoyl-sn-glycerol 3-phosphate + H2O -> Glycerol 3-phosphate + H+ + Tetradecenoate (n-C14:1)  (periplasm)
   Genes: WP_069689051.1

109. Phospholipase A1 (phosphatidylglycerol, n-C14:1) (periplasm) (PLIPA1G141pp)
   H2O + Phosphatidylglycerol (ditetradec-7-enoyl, n-C14:1) -> 2-Acyl-sn-glycero-3-phosphoglycerol (n-C14:1) + H+ + Tetradecenoate (n-C14:1)  (periplasm)

110. Cardiolipin synthase (periplasmic, n-C16:0) (CLPNS160pp)
   2 Phosphatidylglycerol (dihexadecanoyl, n-C16:0) <-> Cardiolipin (tetrahexadecanoyl, n-C16:0) + Glycerol  (periplasm)
   Genes: WP_069689312.1

111. Cardiolipin hydrolase (periplasm, n-C16:0) (CLPNH160pp)
   Cardiolipin (tetrahexadecanoyl, n-C16:0) + H2O -> H+ + 1,2-dihexadecanoyl-sn-glycerol 3-phosphate + Phosphatidylglycerol (dihexadecanoyl, n-C16:0)  (periplasm)

112. Phospholipase A2 (phosphatidate, n-C16:0) (periplasm) (PLIPA2A160pp), EC 3.1.1.4
   H2O + 1,2-dihexadecanoyl-sn-glycerol 3-phosphate -> 1-hexadecanoyl-sn-glycerol 3-phosphate + H+ + Hexadecanoate (n-C16:0)  (periplasm)

113. Lysophospholipase L1 (2-acylglycerophosphotidate, n-C16:0) (periplasm) (LPLIPAL1A160pp), EC 3.1.1.5
   1-hexadecanoyl-sn-glycerol 3-phosphate + H2O -> Glycerol 3-phosphate + H+ + Hexadecanoate (n-C16:0)  (periplasm)
   Genes: WP_069689051.1

114. Phospholipase A1 (phosphatidylglycerol, n-C16:0) (periplasm) (PLIPA1G160pp)
   H2O + Phosphatidylglycerol (dihexadecanoyl, n-C16:0) -> 2-Acyl-sn-glycero-3-phosphoglycerol (n-C16:0) + H+ + Hexadecanoate (n-C16:0)  (periplasm)

115. Cardiolipin synthase (periplasmic, n-C16:1) (CLPNS161pp)
   2 Phosphatidylglycerol (dihexadec-9-enoyl, n-C16:1) <-> Cardiolipin (tetrahexadec-9-enoyl, n-C16:1) + Glycerol  (periplasm)
   Genes: WP_069689312.1

116. Cardiolipin hydrolase (periplasm, n-C16:1) (CLPNH161pp)
   Cardiolipin (tetrahexadec-9-enoyl, n-C16:1) + H2O -> H+ + 1,2-dihexadec-9-enoyl-sn-glycerol 3-phosphate + Phosphatidylglycerol (dihexadec-9-enoyl, n-C16:1)  (periplasm)

117. Phospholipase A2 (phosphatidate, n-C16:1) (periplasm) (PLIPA2A161pp)
   H2O + 1,2-dihexadec-9-enoyl-sn-glycerol 3-phosphate -> 1-hexadec-9-enoyl-sn-glycerol 3-phosphate + H+ + Hexadecenoate (n-C16:1)  (periplasm)

118. Lysophospholipase L1 (2-acylglycerophosphotidate, n-C16:1) (periplasm) (LPLIPAL1A161pp)
   1-hexadec-9-enoyl-sn-glycerol 3-phosphate + H2O -> Glycerol 3-phosphate + H+ + Hexadecenoate (n-C16:1)  (periplasm)
   Genes: WP_069689051.1

119. Phospholipase A1 (phosphatidylglycerol, n-C16:1) (periplasm) (PLIPA1G161pp)
   H2O + Phosphatidylglycerol (dihexadec-9-enoyl, n-C16:1) -> 2-Acyl-sn-glycero-3-phosphoglycerol (n-C16:1) + H+ + Hexadecenoate (n-C16:1)  (periplasm)

120. Cardiolipin synthase (periplasmic, n-C18:0) (CLPNS180pp)
   2 Phosphatidylglycerol (dioctadecanoyl, n-C18:0) <-> Cardiolipin (tetraoctadecanoyl, n-C18:0) + Glycerol  (periplasm)
   Genes: WP_069689312.1

121. Cardiolipin hydrolase (periplasm, n-C18:0) (CLPNH180pp)
   Cardiolipin (tetraoctadecanoyl, n-C18:0) + H2O -> H+ + 1,2-dioctadecanoyl-sn-glycerol 3-phosphate + Phosphatidylglycerol (dioctadecanoyl, n-C18:0)  (periplasm)

122. Phospholipase A2 (phosphatidate, n-C18:0) (periplasm) (PLIPA2A180pp), EC 3.1.1.4
   H2O + 1,2-dioctadecanoyl-sn-glycerol 3-phosphate -> 1-octadecanoyl-sn-glycerol 3-phosphate + H+ + Octadecanoate (n-C18:0)  (periplasm)

123. Lysophospholipase L1 (2-acylglycerophosphotidate, n-C18:0) (periplasm) (LPLIPAL1A180pp), EC 3.1.1.5
   1-octadecanoyl-sn-glycerol 3-phosphate + H2O -> Glycerol 3-phosphate + H+ + Octadecanoate (n-C18:0)  (periplasm)
   Genes: WP_069689051.1

124. Phospholipase A1 (phosphatidylglycerol, n-C18:0) (periplasm) (PLIPA1G180pp)
   H2O + Phosphatidylglycerol (dioctadecanoyl, n-C18:0) -> 2-Acyl-sn-glycero-3-phosphoglycerol (n-C18:0) + H+ + Octadecanoate (n-C18:0)  (periplasm)

125. Cardiolipin synthase (periplasmic, n-C18:1) (CLPNS181pp)
   2 Phosphatidylglycerol (dioctadec-11-enoyl, n-C18:1) <-> Cardiolipin (tetraoctadec-11-enoyl, n-C18:1) + Glycerol  (periplasm)
   Genes: WP_069689312.1

126. Cardiolipin hydrolase (periplasm, n-C18:1) (CLPNH181pp)
   Cardiolipin (tetraoctadec-11-enoyl, n-C18:1) + H2O -> H+ + 1,2-dioctadec-11-enoyl-sn-glycerol 3-phosphate + Phosphatidylglycerol (dioctadec-11-enoyl, n-C18:1)  (periplasm)

127. Phospholipase A2 (phosphatidate, n-C18:1) (periplasm) (PLIPA2A181pp)
   H2O + 1,2-dioctadec-11-enoyl-sn-glycerol 3-phosphate -> 1-octadec-11-enoyl-sn-glycerol 3-phosphate + H+ + Octadecenoate (n-C18:1)  (periplasm)

128. Lysophospholipase L1 (2-acylglycerophosphotidate, n-C18:1) (periplasm) (LPLIPAL1A181pp)
   1-octadec-11-enoyl-sn-glycerol 3-phosphate + H2O -> Glycerol 3-phosphate + H+ + Octadecenoate (n-C18:1)  (periplasm)
   Genes: WP_069689051.1

129. Phospholipase A1 (phosphatidylglycerol, n-C18:1) (periplasm) (PLIPA1G181pp)
   H2O + Phosphatidylglycerol (dioctadec-11-enoyl, n-C18:1) -> 2-Acyl-sn-glycero-3-phosphoglycerol (n-C18:1) + H+ + Octadecenoate (n-C18:1)  (periplasm)

130. Phosphatidylglycerol phosphate phosphatase (periplasm, n-C14:0) (PGPP140pp)
   H2O + Phosphatidylglycerophosphate (ditetradecanoyl, n-C14:0) -> Phosphatidylglycerol (ditetradecanoyl, n-C14:0) + Phosphate  (periplasm)

131. Phosphatidylglycerol phosphate phosphatase (periplasm, n-C14:1) (PGPP141pp)
   H2O + Phosphatidylglycerophosphate (ditetradec-7-enoyl, n-C14:1) -> Phosphatidylglycerol (ditetradec-7-enoyl, n-C14:1) + Phosphate  (periplasm)

132. Phosphatidylglycerol phosphate phosphatase (periplasm, n-C16:0) (PGPP160pp), EC 3.1.3.27
   H2O + Phosphatidylglycerophosphate (dihexadecanoyl, n-C16:0) -> Phosphatidylglycerol (dihexadecanoyl, n-C16:0) + Phosphate  (periplasm)

133. Phosphatidylglycerol phosphate phosphatase (periplasm, n-C16:1) (PGPP161pp), EC 3.1.3.27
   H2O + Phosphatidylglycerophosphate (dihexadec-9-enoyl, n-C16:1) -> Phosphatidylglycerol (dihexadec-9-enoyl, n-C16:1) + Phosphate  (periplasm)

134. Phosphatidylglycerol phosphate phosphatase (periplasm, n-C18:0) (PGPP180pp), EC 3.1.3.27
   H2O + Phosphatidylglycerophosphate (dioctadecanoyl, n-C18:0) -> Phosphatidylglycerol (dioctadecanoyl, n-C18:0) + Phosphate  (periplasm)

135. Phosphatidylglycerol phosphate phosphatase (periplasm, n-C18:1) (PGPP181pp), EC 3.1.3.27
   H2O + Phosphatidylglycerophosphate (dioctadec-11-enoyl, n-C18:1) -> Phosphatidylglycerol (dioctadec-11-enoyl, n-C18:1) + Phosphate  (periplasm)

136. Phospholipase A1 (phosphatidylethanolamine, n-C12:0) (periplasm) (PLIPA1E120pp)
   H2O + Phosphatidylethanolamine (didodecanoyl, n-C12:0) -> 2-Acyl-sn-glycero-3-phosphoethanolamine (n-C12:0) + Dodecanoate (n-C12:0) + H+  (periplasm)

137. Phospholipase A1 (phosphatidylethanolamine, n-C14:0) (periplasm) (PLIPA1E140pp)
   H2O + Phosphatidylethanolamine (ditetradecanoyl, n-C14:0) -> 2-Acyl-sn-glycero-3-phosphoethanolamine (n-C14:0) + H+ + Tetradecanoate (n-C14:0)  (periplasm)

138. Phospholipase A1 (phosphatidylethanolamine, n-C14:1) (periplasm) (PLIPA1E141pp)
   H2O + Phosphatidylethanolamine (ditetradec-7-enoyl, n-C14:1) -> 2-Acyl-sn-glycero-3-phosphoethanolamine (n-C14:1) + H+ + Tetradecenoate (n-C14:1)  (periplasm)

139. Phospholipase A1 (phosphatidylethanolamine, n-C16:1) (periplasm) (PLIPA1E161pp)
   H2O + Phosphatidylethanolamine (dihexadec-9enoyl, n-C16:1) -> 2-Acyl-sn-glycero-3-phosphoethanolamine (n-C16:1) + H+ + Hexadecenoate (n-C16:1)  (periplasm)

140. Phospholipase A1 (phosphatidylethanolamine, n-C18:1) (periplasm) (PLIPA1E181pp)
   H2O + Phosphatidylethanolamine (dioctadec-11-enoyl, n-C18:1) -> 2-Acyl-sn-glycero-3-phosphoethanolamine (n-C18:1) + H+ + Octadecenoate (n-C18:1)  (periplasm)

141. Phospholipase A2 (phosphatidylethanolamine, n-C16:0) (periplasm) (PLIPA2E160pp)
   H2O + Phosphatidylethanolamine (dihexadecanoyl, n-C16:0) -> 1-Acyl-sn-glycero-3-phosphoethanolamine (n-C16:0) + H+ + Hexadecanoate (n-C16:0)  (periplasm)

142. Lysophospholipase L1 (2-acylglycerophosphoethanolamine, n-C16:0) (periplasm) (LPLIPAL1E160pp)
   1-Acyl-sn-glycero-3-phosphoethanolamine (n-C16:0) + H2O -> Sn-Glycero-3-phosphoethanolamine + H+ + Hexadecanoate (n-C16:0)  (periplasm)
   Genes: WP_069689051.1

143. Phospholipase A2 (phosphatidylethanolamine, n-C18:0) (periplasm) (PLIPA2E180pp)
   H2O + Phosphatidylethanolamine (dioctadecanoyl, n-C18:0) -> 1-Acyl-sn-glycero-3-phosphoethanolamine (n-C18:0) + H+ + Octadecanoate (n-C18:0)  (periplasm)

144. Lysophospholipase L1 (2-acylglycerophosphoethanolamine, n-C18:0) (periplasm) (LPLIPAL1E180pp)
   1-Acyl-sn-glycero-3-phosphoethanolamine (n-C18:0) + H2O -> Sn-Glycero-3-phosphoethanolamine + H+ + Octadecanoate (n-C18:0)  (periplasm)
   Genes: WP_069689051.1